Organism: Sus scrofa

Receptors in cell-cell communication lists:
EFNA4: listed by ConnectomeDB2025; inferred from the human pair; PMID 22568954
EFNB1: listed by ConnectomeDB2025; inferred from the human pair; PMID 22568954
EFNB2: listed by ConnectomeDB2025; inferred from the human pair; PMID 22568954, 38426726
EFNB3: listed by ConnectomeDB2025; inferred from the human pair; PMID 22568954, 38426726

Ligand: EPHB3